L-lysine biosynthesis via AAA pathway in Pyrobaculum arsenaticum

Class: Amino-acid biosynthesis. Proteins placed by automatic annotation (unreviewed entries).

Sub-pathway: L-alpha-aminoadipate from 2-oxoglutarate
Step 1 of 5: homocitrate synthase (EC 2.3.3.14). Genes: lysS (HC235_10900, A0A7L4PDM7)
  acetyl-CoA + 2-oxoglutarate + H2O = (2R)-homocitrate + CoA + H(+) [RHEA:12929]

Sub-pathway: L-lysine from L-alpha-aminoadipate (Thermus route)
Step 2 of 5: [amino-group carrier protein]-L-2-aminoadipate 6-kinase (EC 2.7.2.17); [amino-group carrier protein]-L-glutamate 6-kinase (EC 2.7.2.19). Genes: lysZ (HC235_00760, A0A7L4P731)
  [amino-group carrier protein]-C-terminal-N-(1,4-dicarboxybutan-1-yl)-L-glutamine + ATP = [amino-group carrier protein]-C-terminal-N-(1-carboxy-5-phosphooxy-5-oxopentan-1-yl)-L-glutamine + ADP [RHEA:41944]
  [amino-group carrier protein]-C-terminal-gamma-(L-glutamyl)-L-glutamate + ATP = [amino-group carrier protein]-C-terminal-gamma-(5-phospho-L-glutamyl)-L-glutamate + ADP [RHEA:52632]
Step 3 of 5: [amino-group carrier protein]-6-phospho-L-2-aminoadipate reductase (EC 1.2.1.103); [amino-group carrier protein]-5-phospho-L-glutamate reductase (EC 1.2.1.106). Genes: lysY (HC235_00765, A0A7L4P5M0)
  [amino-group carrier protein]-C-terminal-N-(1-carboxy-5-oxopentan-1-yl)-L-glutamine + phosphate + NADP(+) = [amino-group carrier protein]-C-terminal-N-(1-carboxy-5-phosphooxy-5-oxopentan-1-yl)-L-glutamine + NADPH + H(+) [RHEA:41948]
  [amino-group carrier protein]-C-terminal-gamma-(L-glutamyl-5-semialdehyde)-L-glutamate + phosphate + NADP(+) = [amino-group carrier protein]-C-terminal-gamma-(5-phospho-L-glutamyl)-L-glutamate + NADPH + H(+) [RHEA:52668]
Step 4 of 5: [amino group carrier protein]-gamma-(L-lysyl)-L-glutamate aminotransferase (EC 2.6.1.118); [amino-group carrier protein]-gamma-(L-ornithyl)-L-glutamate aminotransferase (EC 2.6.1.124). Genes: lysJ (HC235_04990, A0A7L4P9G6)
  [amino-group carrier protein]-C-terminal-gamma-(L-lysyl)-L-glutamate + 2-oxoglutarate = [amino-group carrier protein]-C-terminal-N-(1-carboxy-5-oxopentan-1-yl)-L-glutamine + L-glutamate [RHEA:41952]
  [amino-group carrier protein]-C-terminal-gamma-(L-ornithyl)-L-glutamate + 2-oxoglutarate = [amino-group carrier protein]-C-terminal-gamma-(L-glutamyl-5-semialdehyde)-L-glutamate + L-glutamate [RHEA:52672]
Step 5 of 5: [amino group carrier protein]-lysine hydrolase (EC 3.5.1.130); [amino group carrier protein]-ornithine hydrolase (EC 3.5.1.132). Genes: lysK (HC235_01200, A0A7L4P9Q7)
  [amino-group carrier protein]-C-terminal-gamma-(L-lysyl)-L-glutamate + H2O = [amino-group carrier protein]-C-terminal-L-glutamate + L-lysine [RHEA:48684]
  [amino-group carrier protein]-C-terminal-gamma-(L-ornithyl)-L-glutamate + H2O = [amino-group carrier protein]-C-terminal-L-glutamate + L-ornithine [RHEA:52676]
